D-ribose degradation in Ruthenibacterium lactatiformans

Class: Carbohydrate metabolism. Proteins placed by automatic annotation (unreviewed entries).

Sub-pathway: D-ribose 5-phosphate from beta-D-ribopyranose
Step 2 of 2: ribokinase (EC 2.7.1.15). Genes: rbsK (TQ39_05475, A0A0D8J174)
  D-ribose + ATP = D-ribose 5-phosphate + ADP + H(+) [RHEA:13697]
